Tyrosine metabolism in Fusobacterium hwasookii ChDC F206
Subsystem of 1307443.5 (emmamglass/ProbioticsAndWomensHealth), a genome-scale metabolic model of Fusobacterium hwasookii ChDC F206. It holds 3 reactions and 4 genes.
The model file names no subsystems; reactions are grouped by the subsystem or pathway that their identifiers have in BiGG, VMH, KEGG or MetaCyc, so a group may be only a fragment of its pathway.
The model names genes by KEGG entries, such as fhw:RN87_06240. These are probably homologs, not this organism's own genes.

reaction | equation | compartment | EC | gene rule | PMID
rxn01494_c: 3,4-Dihydroxy-L-Phenylalanine:Oxygen 4,5-Oxidoreductase (Recyclizing) | O2 + L-Dopa -> 4-(L-Alanin-3-yl)-2-hydroxy-cis,cis-muconate 6-semialdehyde + H+ | cytosol | 1.13.11.-, 1.13.11.29 | fhw:RN87_06240 | -
rxn01919_c: Gentisate:oxygen 1,2-oxidoreductase (decyclizing) | Gentisate + O2 -> Maleylpyruvate + H+ | cytosol | 1.13.11.4 | psin:CAK95_15960 | -
rxn00521_c: L-Tyrosine Phenol-Lyase (Deaminating; Pyruvate-Forming) | L-Tyrosine + H2O -> Phenol + NH3 + Pyruvate | cytosol | 4.1.99.2 | fhw:RN87_01430 or fhw:RN87_05525 | -

Genes: fhw:RN87_06240, psin:CAK95_15960, fhw:RN87_01430, fhw:RN87_05525